Lus10018727.g targets (part 1 of 3)
Linum usitatissimum, PlantRegMap

Method: promoter scan with the factor's binding motif, no further support

Genes with the motif in their promoter (4810):
Lus10040966.g, Lus10001368.g, Lus10006350.g, Lus10029808.g, Lus10039263.g, Lus10031145.g, Lus10038256.g, Lus10042760.g, Lus10030678.g, Lus10011016.g, Lus10031619.g, Lus10037779.g, Lus10043325.g, Lus10028944.g, Lus10043017.g, Lus10022035.g, Lus10014736.g, Lus10003336.g, Lus10002481.g, Lus10010092.g, Lus10025671.g, Lus10022898.g, Lus10006172.g, Lus10042429.g, Lus10032124.g,
Lus10034045.g, Lus10033156.g, Lus10029737.g, Lus10040234.g, Lus10028882.g, Lus10021623.g, Lus10022914.g, Lus10007220.g, Lus10032798.g, Lus10028794.g, Lus10005489.g, Lus10012255.g, Lus10036986.g, Lus10001778.g, Lus10031333.g, Lus10021710.g, Lus10003670.g, Lus10022481.g, Lus10007282.g, Lus10023267.g, Lus10036453.g, Lus10027633.g, Lus10033677.g, Lus10014703.g, Lus10041816.g,
Lus10039278.g, Lus10000617.g, Lus10004621.g, Lus10039599.g, Lus10029748.g, Lus10042141.g, Lus10031868.g, Lus10016056.g, Lus10011760.g, Lus10023078.g, Lus10019750.g, Lus10016155.g, Lus10027529.g, Lus10042020.g, Lus10020516.g, Lus10039475.g, Lus10042186.g, Lus10041695.g, Lus10013965.g, Lus10041206.g, Lus10037070.g, Lus10014100.g, Lus10000670.g, Lus10026548.g, Lus10025669.g,
Lus10014533.g, Lus10009501.g, Lus10002195.g, Lus10007603.g, Lus10010361.g, Lus10021515.g, Lus10005072.g, Lus10005216.g, Lus10011846.g, Lus10024439.g, Lus10009995.g, Lus10036895.g, Lus10000813.g, Lus10041440.g, Lus10031016.g, Lus10033618.g, Lus10000026.g, Lus10002598.g, Lus10012782.g, Lus10006147.g, Lus10034920.g, Lus10025100.g, Lus10020627.g, Lus10041258.g, Lus10024655.g,
Lus10018867.g, Lus10032618.g, Lus10035327.g, Lus10025053.g, Lus10012895.g, Lus10007885.g, Lus10005118.g, Lus10013673.g, Lus10021656.g, Lus10010824.g, Lus10026089.g, Lus10016480.g, Lus10041294.g, Lus10026094.g, Lus10005231.g, Lus10038689.g, Lus10031279.g, Lus10016554.g, Lus10001082.g, Lus10015366.g, Lus10022882.g, Lus10024376.g, Lus10042722.g, Lus10037232.g, Lus10010770.g,
Lus10020282.g, Lus10022701.g, Lus10035256.g, Lus10016420.g, Lus10023751.g, Lus10030029.g, Lus10014531.g, Lus10040944.g, Lus10019986.g, Lus10001878.g, Lus10031646.g, Lus10008556.g, Lus10030164.g, Lus10020418.g, Lus10029944.g, Lus10007461.g, Lus10020536.g, Lus10023575.g, Lus10037722.g, Lus10039190.g, Lus10029859.g, Lus10019327.g, Lus10014918.g, Lus10005591.g, Lus10007923.g,
Lus10020524.g, Lus10008169.g, Lus10021317.g, Lus10040130.g, Lus10006570.g, Lus10033949.g, Lus10020289.g, Lus10013286.g, Lus10011745.g, Lus10019114.g, Lus10016049.g, Lus10017708.g, Lus10027627.g, Lus10036496.g, Lus10006295.g, Lus10008065.g, Lus10014020.g, Lus10022984.g, Lus10011564.g, Lus10010613.g, Lus10017018.g, Lus10010087.g, Lus10036957.g, Lus10003243.g, Lus10041493.g,
Lus10033523.g, Lus10026135.g, Lus10029702.g, Lus10032233.g, Lus10022162.g, Lus10008988.g, Lus10015480.g, Lus10007187.g, Lus10034149.g, Lus10017758.g, Lus10003929.g, Lus10005334.g, Lus10028923.g, Lus10002345.g, Lus10006685.g, Lus10037428.g, Lus10004889.g, Lus10028255.g, Lus10033885.g, Lus10011907.g, Lus10004544.g, Lus10023562.g, Lus10027125.g, Lus10001604.g, Lus10016911.g,
Lus10005112.g, Lus10034232.g, Lus10017966.g, Lus10032898.g, Lus10038906.g, Lus10025988.g, Lus10035554.g, Lus10026310.g, Lus10041407.g, Lus10001610.g, Lus10032971.g, Lus10031772.g, Lus10004228.g, Lus10020116.g, Lus10010094.g, Lus10037202.g, Lus10001743.g, Lus10007205.g, Lus10000819.g, Lus10002773.g, Lus10043377.g, Lus10009133.g, Lus10026225.g, Lus10028801.g, Lus10021418.g,
Lus10042140.g, Lus10023238.g, Lus10032170.g, Lus10029495.g, Lus10031100.g, Lus10021197.g, Lus10016423.g, Lus10042796.g, Lus10042082.g, Lus10005555.g, Lus10011800.g, Lus10033287.g, Lus10015058.g, Lus10014238.g, Lus10039187.g, Lus10029429.g, Lus10029995.g, Lus10032594.g, Lus10019280.g, Lus10033068.g, Lus10026178.g, Lus10034203.g, Lus10029141.g, Lus10025803.g, Lus10003657.g,
Lus10019678.g, Lus10018035.g, Lus10001748.g, Lus10031563.g, Lus10014792.g, Lus10024494.g, Lus10010903.g, Lus10036800.g, Lus10034417.g, Lus10031143.g, Lus10019324.g, Lus10034578.g, Lus10009930.g, Lus10013236.g, Lus10024874.g, Lus10007322.g, Lus10014751.g, Lus10018034.g, Lus10036498.g, Lus10011085.g, Lus10011696.g, Lus10021685.g, Lus10033470.g, Lus10034341.g, Lus10016958.g,
Lus10030199.g, Lus10014562.g, Lus10041268.g, Lus10036212.g, Lus10013420.g, Lus10027986.g, Lus10038783.g, Lus10034399.g, Lus10008893.g, Lus10039689.g, Lus10027492.g, Lus10026657.g, Lus10043384.g, Lus10013214.g, Lus10009165.g, Lus10030242.g, Lus10008128.g, Lus10009670.g, Lus10038847.g, Lus10012638.g, Lus10036228.g, Lus10018008.g, Lus10003518.g, Lus10022708.g, Lus10018246.g,
Lus10006354.g, Lus10041312.g, Lus10009677.g, Lus10014832.g, Lus10021551.g, Lus10017036.g, Lus10005011.g, Lus10013142.g, Lus10014392.g, Lus10041070.g, Lus10011260.g, Lus10037479.g, Lus10015325.g, Lus10031388.g, Lus10042839.g, Lus10016413.g, Lus10021260.g, Lus10038348.g, Lus10005372.g, Lus10010295.g, Lus10041750.g, Lus10035059.g, Lus10002822.g, Lus10036556.g, Lus10021393.g,
Lus10006792.g, Lus10040593.g, Lus10034405.g, Lus10012944.g, Lus10023305.g, Lus10013993.g, Lus10037448.g, Lus10026821.g, Lus10027027.g, Lus10036541.g, Lus10008428.g, Lus10027489.g, Lus10022381.g, Lus10032145.g, Lus10021470.g, Lus10037376.g, Lus10037071.g, Lus10036452.g, Lus10042066.g, Lus10042273.g, Lus10005994.g, Lus10034747.g, Lus10004095.g, Lus10015053.g, Lus10010858.g,
Lus10041958.g, Lus10021582.g, Lus10021072.g, Lus10021993.g, Lus10008801.g, Lus10023080.g, Lus10019467.g, Lus10036301.g, Lus10036329.g, Lus10022781.g, Lus10027368.g, Lus10033232.g, Lus10012220.g, Lus10010153.g, Lus10008676.g, Lus10033846.g, Lus10017127.g, Lus10017633.g, Lus10043269.g, Lus10031752.g, Lus10011054.g, Lus10036960.g, Lus10024958.g, Lus10002313.g, Lus10000827.g,
Lus10036969.g, Lus10009080.g, Lus10029227.g, Lus10034138.g, Lus10017738.g, Lus10000492.g, Lus10024186.g, Lus10014469.g, Lus10035164.g, Lus10023581.g, Lus10028644.g, Lus10020323.g, Lus10039816.g, Lus10003159.g, Lus10003715.g, Lus10003871.g, Lus10041845.g, Lus10034844.g, Lus10031422.g, Lus10041459.g, Lus10008546.g, Lus10006270.g, Lus10020775.g, Lus10026691.g, Lus10022676.g,
Lus10004716.g, Lus10043047.g, Lus10003554.g, Lus10034252.g, Lus10034290.g, Lus10019299.g, Lus10027901.g, Lus10026001.g, Lus10026052.g, Lus10039045.g, Lus10023003.g, Lus10001813.g, Lus10042245.g, Lus10008828.g, Lus10004860.g, Lus10021606.g, Lus10008790.g, Lus10009697.g, Lus10006170.g, Lus10039811.g, Lus10021483.g, Lus10001588.g, Lus10018702.g, Lus10012149.g, Lus10036343.g,
Lus10013325.g, Lus10037705.g, Lus10004221.g, Lus10027557.g, Lus10012388.g, Lus10033957.g, Lus10018412.g, Lus10013165.g, Lus10018397.g, Lus10026405.g, Lus10037073.g, Lus10036256.g, Lus10019540.g, Lus10029204.g, Lus10038457.g, Lus10020845.g, Lus10014988.g, Lus10040423.g, Lus10041591.g, Lus10040658.g, Lus10012263.g, Lus10007200.g, Lus10004098.g, Lus10030042.g, Lus10006272.g,
Lus10021294.g, Lus10016820.g, Lus10002341.g, Lus10030729.g, Lus10033748.g, Lus10012272.g, Lus10022301.g, Lus10039929.g, Lus10004627.g, Lus10022431.g, Lus10031522.g, Lus10003482.g, Lus10031936.g, Lus10034489.g, Lus10033850.g, Lus10013586.g, Lus10031675.g, Lus10042572.g, Lus10020948.g, Lus10039978.g, Lus10016968.g, Lus10030763.g, Lus10024971.g, Lus10024682.g, Lus10012690.g,
Lus10031031.g, Lus10022385.g, Lus10027879.g, Lus10015959.g, Lus10002210.g, Lus10006002.g, Lus10021304.g, Lus10022814.g, Lus10020334.g, Lus10007530.g, Lus10034496.g, Lus10033819.g, Lus10011861.g, Lus10032377.g, Lus10002963.g, Lus10018113.g, Lus10040467.g, Lus10017626.g, Lus10032904.g, Lus10040913.g, Lus10041002.g, Lus10035273.g, Lus10042803.g, Lus10014544.g, Lus10012825.g,
Lus10012877.g, Lus10013191.g, Lus10002876.g, Lus10006225.g, Lus10028305.g, Lus10019101.g, Lus10016764.g, Lus10016821.g, Lus10023102.g, Lus10006148.g, Lus10000418.g, Lus10036757.g, Lus10015434.g, Lus10024053.g, Lus10024516.g, Lus10034757.g, Lus10030396.g, Lus10013896.g, Lus10006100.g, Lus10018631.g, Lus10031885.g, Lus10012528.g, Lus10010180.g, Lus10004176.g, Lus10026751.g,
Lus10025633.g, Lus10009836.g, Lus10038971.g, Lus10014787.g, Lus10006066.g, Lus10003921.g, Lus10031392.g, Lus10012434.g, Lus10034309.g, Lus10012653.g, Lus10012140.g, Lus10037750.g, Lus10027161.g, Lus10042444.g, Lus10037907.g, Lus10005730.g, Lus10017084.g, Lus10033984.g, Lus10008981.g, Lus10007101.g, Lus10008400.g, Lus10035665.g, Lus10018656.g, Lus10019636.g, Lus10019401.g,
Lus10023560.g, Lus10005305.g, Lus10033083.g, Lus10007284.g, Lus10029099.g, Lus10012246.g, Lus10019923.g, Lus10037643.g, Lus10032062.g, Lus10042802.g, Lus10029769.g, Lus10011023.g, Lus10025224.g, Lus10022789.g, Lus10006766.g, Lus10031734.g, Lus10000988.g, Lus10041914.g, Lus10041386.g, Lus10026275.g, Lus10040232.g, Lus10019131.g, Lus10015556.g, Lus10014003.g, Lus10003820.g,
Lus10012887.g, Lus10036382.g, Lus10040667.g, Lus10001621.g, Lus10020098.g, Lus10016647.g, Lus10039688.g, Lus10029296.g, Lus10006208.g, Lus10039916.g, Lus10013696.g, Lus10029620.g, Lus10013179.g, Lus10005950.g, Lus10004654.g, Lus10015015.g, Lus10028016.g, Lus10012229.g, Lus10000557.g, Lus10021808.g, Lus10034209.g, Lus10025614.g, Lus10029941.g, Lus10034830.g, Lus10002941.g,
Lus10001234.g, Lus10038830.g, Lus10038030.g, Lus10029408.g, Lus10039449.g, Lus10001265.g, Lus10027543.g, Lus10002375.g, Lus10019011.g, Lus10022616.g, Lus10007955.g, Lus10038042.g, Lus10041662.g, Lus10010813.g, Lus10038012.g, Lus10022406.g, Lus10015006.g, Lus10023642.g, Lus10008186.g, Lus10000985.g, Lus10033060.g, Lus10023925.g, Lus10016469.g, Lus10004572.g, Lus10001838.g,
Lus10024295.g, Lus10010162.g, Lus10018759.g, Lus10001074.g, Lus10021242.g, Lus10016701.g, Lus10029020.g, Lus10028861.g, Lus10004503.g, Lus10042099.g, Lus10029659.g, Lus10018183.g, Lus10040011.g, Lus10038674.g, Lus10017888.g, Lus10039112.g, Lus10042037.g, Lus10042591.g, Lus10000350.g, Lus10027201.g, Lus10009979.g, Lus10001752.g, Lus10035325.g, Lus10002315.g, Lus10020446.g,
Lus10037201.g, Lus10033647.g, Lus10034201.g, Lus10018405.g, Lus10000858.g, Lus10014322.g, Lus10009056.g, Lus10031353.g, Lus10040040.g, Lus10043258.g, Lus10007150.g, Lus10002527.g, Lus10034001.g, Lus10010269.g, Lus10010278.g, Lus10015083.g, Lus10010018.g, Lus10009122.g, Lus10028734.g, Lus10031801.g, Lus10021895.g, Lus10037767.g, Lus10030248.g, Lus10037507.g, Lus10011893.g,
Lus10026101.g, Lus10039748.g, Lus10032776.g, Lus10014464.g, Lus10018074.g, Lus10005498.g, Lus10040267.g, Lus10013874.g, Lus10023572.g, Lus10006233.g, Lus10004159.g, Lus10033576.g, Lus10037811.g, Lus10015813.g, Lus10007901.g, Lus10017498.g, Lus10014037.g, Lus10025051.g, Lus10022756.g, Lus10041049.g, Lus10013275.g, Lus10039016.g, Lus10011585.g, Lus10035615.g, Lus10000333.g,
Lus10030344.g, Lus10037478.g, Lus10013136.g, Lus10033404.g, Lus10030828.g, Lus10035588.g, Lus10005554.g, Lus10030687.g, Lus10040610.g, Lus10024845.g, Lus10039570.g, Lus10014170.g, Lus10010755.g, Lus10007865.g, Lus10000853.g, Lus10012037.g, Lus10009077.g, Lus10010409.g, Lus10011408.g, Lus10019774.g, Lus10037688.g, Lus10023972.g, Lus10000191.g, Lus10031594.g, Lus10035865.g,
Lus10029276.g, Lus10022783.g, Lus10041612.g, Lus10001188.g, Lus10039752.g, Lus10018879.g, Lus10015141.g, Lus10005707.g, Lus10008305.g, Lus10006610.g, Lus10009391.g, Lus10034456.g, Lus10031826.g, Lus10013713.g, Lus10037056.g, Lus10036707.g, Lus10007514.g, Lus10017655.g, Lus10024806.g, Lus10023203.g, Lus10036544.g, Lus10028281.g, Lus10018695.g, Lus10000532.g, Lus10032208.g,
Lus10043447.g, Lus10006653.g, Lus10016562.g, Lus10020832.g, Lus10017598.g, Lus10015572.g, Lus10039152.g, Lus10015845.g, Lus10041543.g, Lus10033331.g, Lus10041915.g, Lus10018402.g, Lus10025747.g, Lus10036390.g, Lus10029487.g, Lus10040342.g, Lus10009778.g, Lus10021497.g, Lus10019700.g, Lus10003787.g, Lus10034154.g, Lus10007580.g, Lus10039121.g, Lus10019952.g, Lus10013847.g,
Lus10008605.g, Lus10024526.g, Lus10034127.g, Lus10042004.g, Lus10004708.g, Lus10038088.g, Lus10025748.g, Lus10018006.g, Lus10039893.g, Lus10037883.g, Lus10024959.g, Lus10008810.g, Lus10031288.g, Lus10033652.g, Lus10035749.g, Lus10020475.g, Lus10011147.g, Lus10017394.g, Lus10026673.g, Lus10015513.g, Lus10041052.g, Lus10037902.g, Lus10030531.g, Lus10007079.g, Lus10033472.g,
Lus10010945.g, Lus10016747.g, Lus10033301.g, Lus10019861.g, Lus10039300.g, Lus10038104.g, Lus10041968.g, Lus10015936.g, Lus10020073.g, Lus10032313.g, Lus10017992.g, Lus10013629.g, Lus10018247.g, Lus10038812.g, Lus10031068.g, Lus10030449.g, Lus10035077.g, Lus10014499.g, Lus10019932.g, Lus10035472.g, Lus10030825.g, Lus10022158.g, Lus10019056.g, Lus10029625.g, Lus10011967.g,
Lus10003977.g, Lus10024404.g, Lus10013468.g, Lus10023350.g, Lus10017605.g, Lus10042290.g, Lus10024488.g, Lus10012423.g, Lus10020964.g, Lus10032397.g, Lus10020554.g, Lus10036274.g, Lus10006227.g, Lus10012131.g, Lus10001418.g, Lus10038602.g, Lus10041336.g, Lus10015398.g, Lus10018985.g, Lus10023377.g, Lus10041292.g, Lus10043479.g, Lus10025330.g, Lus10036038.g, Lus10029683.g,
Lus10018830.g, Lus10040077.g, Lus10004460.g, Lus10027904.g, Lus10025640.g, Lus10007757.g, Lus10003032.g, Lus10011483.g, Lus10027764.g, Lus10008098.g, Lus10004179.g, Lus10001926.g, Lus10014430.g, Lus10016687.g, Lus10037838.g, Lus10010159.g, Lus10040939.g, Lus10011317.g, Lus10025500.g, Lus10013653.g, Lus10032075.g, Lus10003480.g, Lus10033977.g, Lus10033955.g, Lus10011574.g,
Lus10016014.g, Lus10000250.g, Lus10009667.g, Lus10036647.g, Lus10010598.g, Lus10015295.g, Lus10020949.g, Lus10001294.g, Lus10042532.g, Lus10033935.g, Lus10027080.g, Lus10026621.g, Lus10011109.g, Lus10043002.g, Lus10014286.g, Lus10003933.g, Lus10033743.g, Lus10036349.g, Lus10017389.g, Lus10034560.g, Lus10009339.g, Lus10013700.g, Lus10008729.g, Lus10039027.g, Lus10031240.g,
Lus10009863.g, Lus10028520.g, Lus10037458.g, Lus10035173.g, Lus10026109.g, Lus10010922.g, Lus10038399.g, Lus10002449.g, Lus10025514.g, Lus10041924.g, Lus10025771.g, Lus10013361.g, Lus10028288.g, Lus10013542.g, Lus10025841.g, Lus10036142.g, Lus10023282.g, Lus10037477.g, Lus10006279.g, Lus10029930.g, Lus10013448.g, Lus10036652.g, Lus10032409.g, Lus10011628.g, Lus10040900.g,
Lus10022918.g, Lus10025294.g, Lus10040472.g, Lus10041562.g, Lus10004260.g, Lus10013092.g, Lus10032939.g, Lus10040417.g, Lus10018561.g, Lus10022974.g, Lus10027514.g, Lus10034892.g, Lus10003173.g, Lus10028829.g, Lus10028853.g, Lus10004560.g, Lus10009368.g, Lus10039673.g, Lus10019603.g, Lus10006546.g, Lus10018357.g, Lus10014014.g, Lus10028419.g, Lus10025917.g, Lus10032693.g,
Lus10034416.g, Lus10028352.g, Lus10019124.g, Lus10014001.g, Lus10005104.g, Lus10028304.g, Lus10035976.g, Lus10022867.g, Lus10025149.g, Lus10016736.g, Lus10037530.g, Lus10024805.g, Lus10001671.g, Lus10015026.g, Lus10037308.g, Lus10012000.g, Lus10036941.g, Lus10028265.g, Lus10042833.g, Lus10015876.g, Lus10017874.g, Lus10033080.g, Lus10031377.g, Lus10010349.g, Lus10001502.g,
Lus10025899.g, Lus10023868.g, Lus10032191.g, Lus10031272.g, Lus10021448.g, Lus10043438.g, Lus10026928.g, Lus10039255.g, Lus10002920.g, Lus10001120.g, Lus10002069.g, Lus10038524.g, Lus10039537.g, Lus10011094.g, Lus10036178.g, Lus10025574.g, Lus10026736.g, Lus10015415.g, Lus10030826.g, Lus10040152.g, Lus10012605.g, Lus10031318.g, Lus10005743.g, Lus10034429.g, Lus10000789.g,
Lus10031195.g, Lus10027979.g, Lus10012216.g, Lus10025323.g, Lus10035011.g, Lus10013425.g, Lus10039683.g, Lus10006774.g, Lus10028299.g, Lus10022336.g, Lus10025435.g, Lus10000463.g, Lus10016994.g, Lus10010418.g, Lus10036726.g, Lus10027309.g, Lus10042261.g, Lus10005816.g, Lus10004400.g, Lus10001133.g, Lus10038038.g, Lus10028583.g, Lus10018159.g, Lus10013752.g, Lus10013354.g,
Lus10004648.g, Lus10016602.g, Lus10022675.g, Lus10021744.g, Lus10008045.g, Lus10011378.g, Lus10009987.g, Lus10020714.g, Lus10020319.g, Lus10001949.g, Lus10042187.g, Lus10013834.g, Lus10019814.g, Lus10040030.g, Lus10010385.g, Lus10029773.g, Lus10039867.g, Lus10036502.g, Lus10004432.g, Lus10007518.g, Lus10002645.g, Lus10000594.g, Lus10016042.g, Lus10012093.g, Lus10023141.g,
Lus10009933.g, Lus10022933.g, Lus10005628.g, Lus10026103.g, Lus10021740.g, Lus10014164.g, Lus10000182.g, Lus10010302.g, Lus10025856.g, Lus10027775.g, Lus10040370.g, Lus10004800.g, Lus10019250.g, Lus10027480.g, Lus10003326.g, Lus10000868.g, Lus10037481.g, Lus10012469.g, Lus10014999.g, Lus10036186.g, Lus10038365.g, Lus10022545.g, Lus10003444.g, Lus10011432.g, Lus10010182.g,
Lus10009475.g, Lus10013133.g, Lus10038225.g, Lus10021292.g, Lus10002338.g, Lus10025366.g, Lus10000856.g, Lus10003120.g, Lus10013689.g, Lus10026669.g, Lus10019784.g, Lus10040600.g, Lus10018590.g, Lus10009054.g, Lus10008007.g, Lus10009685.g, Lus10036671.g, Lus10006786.g, Lus10013495.g, Lus10004702.g, Lus10032735.g, Lus10026027.g, Lus10034642.g, Lus10002588.g, Lus10042003.g,
Lus10034763.g, Lus10005766.g, Lus10028084.g, Lus10016555.g, Lus10035288.g, Lus10034269.g, Lus10033645.g, Lus10011179.g, Lus10035425.g, Lus10031850.g, Lus10034886.g, Lus10027391.g, Lus10040663.g, Lus10022030.g, Lus10025331.g, Lus10026614.g, Lus10001587.g, Lus10008085.g, Lus10017988.g, Lus10001311.g, Lus10036931.g, Lus10027035.g, Lus10022419.g, Lus10002843.g, Lus10006159.g,
Lus10014747.g, Lus10015016.g, Lus10002751.g, Lus10002206.g, Lus10011749.g, Lus10013106.g, Lus10018567.g, Lus10024888.g, Lus10023268.g, Lus10026387.g, Lus10034291.g, Lus10026425.g, Lus10001900.g, Lus10011185.g, Lus10038978.g, Lus10011005.g, Lus10019444.g, Lus10001178.g, Lus10025651.g, Lus10029226.g, Lus10004180.g, Lus10010285.g, Lus10007847.g, Lus10003495.g, Lus10024275.g,
Lus10030334.g, Lus10025673.g, Lus10024095.g, Lus10028630.g, Lus10010276.g, Lus10006361.g, Lus10033242.g, Lus10032288.g, Lus10018326.g, Lus10031858.g, Lus10024848.g, Lus10038841.g, Lus10032517.g, Lus10016434.g, Lus10002004.g, Lus10037072.g, Lus10008299.g, Lus10020183.g, Lus10020877.g, Lus10041031.g, Lus10024894.g, Lus10033565.g, Lus10003943.g, Lus10036638.g, Lus10021266.g,
Lus10020816.g, Lus10028448.g, Lus10027036.g, Lus10015993.g, Lus10035054.g, Lus10043100.g, Lus10042500.g, Lus10031620.g, Lus10028605.g, Lus10020558.g, Lus10031390.g, Lus10020239.g, Lus10014041.g, Lus10031411.g, Lus10002298.g, Lus10002769.g, Lus10030606.g, Lus10032181.g, Lus10003648.g, Lus10011840.g, Lus10012612.g, Lus10012879.g, Lus10036526.g, Lus10038528.g, Lus10001972.g,
Lus10036882.g, Lus10007924.g, Lus10040871.g, Lus10035090.g, Lus10032317.g, Lus10009642.g, Lus10036207.g, Lus10010653.g, Lus10029216.g, Lus10042536.g, Lus10010187.g, Lus10031429.g, Lus10002599.g, Lus10013281.g, Lus10040615.g, Lus10000239.g, Lus10009885.g, Lus10028679.g, Lus10027493.g, Lus10000726.g, Lus10038255.g, Lus10041994.g, Lus10038634.g, Lus10019871.g, Lus10001786.g,
Lus10027318.g, Lus10019744.g, Lus10010404.g, Lus10015496.g, Lus10021620.g, Lus10028985.g, Lus10007791.g, Lus10024961.g, Lus10013510.g, Lus10001981.g, Lus10023512.g, Lus10009878.g, Lus10036681.g, Lus10042327.g, Lus10020474.g, Lus10035613.g, Lus10015030.g, Lus10024895.g, Lus10006717.g, Lus10003593.g, Lus10038915.g, Lus10028002.g, Lus10011520.g, Lus10003959.g, Lus10007494.g,
Lus10021410.g, Lus10015313.g, Lus10033366.g, Lus10026029.g, Lus10004124.g, Lus10043468.g, Lus10022862.g, Lus10001624.g, Lus10040343.g, Lus10039550.g, Lus10021591.g, Lus10012839.g, Lus10023846.g, Lus10019038.g, Lus10012523.g, Lus10010286.g, Lus10014038.g, Lus10016870.g, Lus10022173.g, Lus10038045.g, Lus10039294.g, Lus10023086.g, Lus10006788.g, Lus10009065.g, Lus10039693.g,
Lus10006580.g, Lus10037444.g, Lus10007642.g, Lus10002562.g, Lus10039108.g, Lus10031076.g, Lus10037567.g, Lus10008867.g, Lus10020290.g, Lus10008819.g, Lus10032151.g, Lus10030346.g, Lus10003619.g, Lus10030965.g, Lus10022759.g, Lus10006992.g, Lus10029162.g, Lus10005384.g, Lus10031726.g, Lus10016371.g, Lus10037404.g, Lus10020693.g, Lus10008666.g, Lus10034807.g, Lus10027490.g,
Lus10008834.g, Lus10014093.g, Lus10020311.g, Lus10001763.g, Lus10036967.g, Lus10024324.g, Lus10024811.g, Lus10036523.g, Lus10023872.g, Lus10027812.g, Lus10020404.g, Lus10037670.g, Lus10006467.g, Lus10025605.g, Lus10009474.g, Lus10012754.g, Lus10003690.g, Lus10014374.g, Lus10030526.g, Lus10005295.g, Lus10017333.g, Lus10028547.g, Lus10031090.g, Lus10000621.g, Lus10005975.g,
Lus10013446.g, Lus10022911.g, Lus10026367.g, Lus10031425.g, Lus10013321.g, Lus10009033.g, Lus10018583.g, Lus10005818.g, Lus10017165.g, Lus10008237.g, Lus10013941.g, Lus10034110.g, Lus10025941.g, Lus10033725.g, Lus10028581.g, Lus10010200.g, Lus10038246.g, Lus10005704.g, Lus10023490.g, Lus10030424.g, Lus10024942.g, Lus10037628.g, Lus10039245.g, Lus10019585.g, Lus10020462.g,
Lus10001264.g, Lus10012566.g, Lus10024160.g, Lus10017382.g, Lus10006433.g, Lus10008390.g, Lus10015425.g, Lus10019844.g, Lus10039160.g, Lus10027525.g, Lus10006982.g, Lus10039189.g, Lus10005497.g, Lus10042584.g, Lus10007762.g, Lus10040418.g, Lus10018131.g, Lus10034271.g, Lus10005451.g, Lus10026220.g, Lus10041405.g, Lus10016419.g, Lus10042645.g, Lus10027396.g, Lus10038267.g,
Lus10034397.g, Lus10018122.g, Lus10022621.g, Lus10035092.g, Lus10032070.g, Lus10033428.g, Lus10011020.g, Lus10012876.g, Lus10029246.g, Lus10014634.g, Lus10029024.g, Lus10023920.g, Lus10018592.g, Lus10014269.g, Lus10019562.g, Lus10019975.g, Lus10019395.g, Lus10024364.g, Lus10024353.g, Lus10036088.g, Lus10018604.g, Lus10006560.g, Lus10027428.g, Lus10029390.g, Lus10031886.g,
Lus10003706.g, Lus10000875.g, Lus10009147.g, Lus10033502.g, Lus10005152.g, Lus10017422.g, Lus10011146.g, Lus10018449.g, Lus10023427.g, Lus10004041.g, Lus10026918.g, Lus10038890.g, Lus10027281.g, Lus10026914.g, Lus10021886.g, Lus10012431.g, Lus10000444.g, Lus10032623.g, Lus10000924.g, Lus10027952.g, Lus10017612.g, Lus10010032.g, Lus10036708.g, Lus10039248.g, Lus10039759.g,
Lus10028603.g, Lus10021813.g, Lus10024413.g, Lus10013353.g, Lus10017553.g, Lus10014284.g, Lus10018077.g, Lus10007965.g, Lus10023896.g, Lus10008950.g, Lus10019573.g, Lus10033246.g, Lus10038179.g, Lus10030762.g, Lus10038911.g, Lus10024165.g, Lus10017718.g, Lus10005664.g, Lus10031049.g, Lus10042339.g, Lus10035829.g, Lus10006721.g, Lus10020628.g, Lus10026798.g, Lus10017946.g,
Lus10017476.g, Lus10012894.g, Lus10000955.g, Lus10014495.g, Lus10023854.g, Lus10012741.g, Lus10001558.g, Lus10002648.g, Lus10012199.g, Lus10022930.g, Lus10026848.g, Lus10036285.g, Lus10031655.g, Lus10010377.g, Lus10006224.g, Lus10025989.g, Lus10012181.g, Lus10028589.g, Lus10015204.g, Lus10033722.g, Lus10032040.g, Lus10020006.g, Lus10021975.g, Lus10001002.g, Lus10015728.g,
Lus10037816.g, Lus10005419.g, Lus10011682.g, Lus10042407.g, Lus10027424.g, Lus10002792.g, Lus10018921.g, Lus10039720.g, Lus10022753.g, Lus10017846.g, Lus10011501.g, Lus10000561.g, Lus10006830.g, Lus10023409.g, Lus10027863.g, Lus10026560.g, Lus10027425.g, Lus10018336.g, Lus10038415.g, Lus10003516.g, Lus10006188.g, Lus10014887.g, Lus10003525.g, Lus10014661.g, Lus10031219.g,
Lus10036195.g, Lus10004045.g, Lus10009332.g, Lus10007709.g, Lus10017844.g, Lus10031768.g, Lus10015238.g, Lus10007356.g, Lus10012738.g, Lus10023205.g, Lus10040394.g, Lus10029281.g, Lus10018582.g, Lus10036824.g, Lus10042154.g, Lus10000590.g, Lus10041916.g, Lus10019030.g, Lus10032764.g, Lus10032439.g, Lus10039701.g, Lus10007495.g, Lus10029665.g, Lus10035879.g, Lus10003072.g,
Lus10001759.g, Lus10021542.g, Lus10040448.g, Lus10021834.g, Lus10039340.g, Lus10039625.g, Lus10018269.g, Lus10009024.g, Lus10032485.g, Lus10003231.g, Lus10008872.g, Lus10031434.g, Lus10004040.g, Lus10021655.g, Lus10007971.g, Lus10026162.g, Lus10034748.g, Lus10039384.g, Lus10036158.g, Lus10034168.g, Lus10028805.g, Lus10031529.g, Lus10008842.g, Lus10015315.g, Lus10031003.g,
Lus10039311.g, Lus10035299.g, Lus10009136.g, Lus10008464.g, Lus10040738.g, Lus10016515.g, Lus10006639.g, Lus10006111.g, Lus10011393.g, Lus10018394.g, Lus10010241.g, Lus10042170.g, Lus10031948.g, Lus10020216.g, Lus10024984.g, Lus10011439.g, Lus10027804.g, Lus10033500.g, Lus10003513.g, Lus10032231.g, Lus10007952.g, Lus10034815.g, Lus10000322.g, Lus10003541.g, Lus10021997.g,
Lus10007445.g, Lus10014441.g, Lus10028097.g, Lus10003150.g, Lus10024777.g, Lus10000862.g, Lus10007616.g, Lus10008187.g, Lus10023303.g, Lus10039552.g, Lus10012168.g, Lus10006450.g, Lus10021137.g, Lus10039628.g, Lus10018944.g, Lus10014391.g, Lus10043129.g, Lus10033185.g, Lus10035702.g, Lus10013331.g, Lus10026395.g, Lus10037741.g, Lus10036801.g, Lus10004396.g, Lus10005316.g,
Lus10019959.g, Lus10005649.g, Lus10011897.g, Lus10000489.g, Lus10030971.g, Lus10014112.g, Lus10013682.g, Lus10005902.g, Lus10031426.g, Lus10018254.g, Lus10040194.g, Lus10036874.g, Lus10023121.g, Lus10031681.g, Lus10012133.g, Lus10018381.g, Lus10027642.g, Lus10020173.g, Lus10010239.g, Lus10016013.g, Lus10038001.g, Lus10027346.g, Lus10011941.g, Lus10001060.g, Lus10007484.g
